Lipopolysaccharide biosynthesis in Kushneria sinocarnis

Class: Bacterial outer membrane biogenesis. Proteins placed by automatic annotation (unreviewed entries).

Member: 3-deoxy-8-phosphooctulonate synthase (EC 2.5.1.55). Genes: kdsA (C7446_1452, A0A420WWY2), kdsA (C7446_0767, A0A420WZY1)
  D-arabinose 5-phosphate + phosphoenolpyruvate + H2O = 3-deoxy-alpha-D-manno-2-octulosonate-8-phosphate + phosphate [RHEA:14053]
Member: Kdo2-lipid IVA acyltransferase (EC 2.3.1.241). Genes: lpxL (C7446_1470, A0A420WX12)
  an alpha-Kdo-(2->4)-alpha-Kdo-(2->6)-lipid IVA + a fatty acyl-[ACP] = an alpha-Kdo-(2->4)-alpha-Kdo-(2->6)-(acyl)-lipid IVA + holo-[ACP] [RHEA:69396]
